Solute transport > porins > voltage-gated anion channel (VDAC)
Hordeum vulgare, MapMan bin assignment (PLAZA 5.0)

Identifier: 24.4.1
Parent bin: Solute transport > porins

Genes assigned to this bin (7):
Horvu_MOREX_3H01G303000, Horvu_MOREX_3H01G402600, Horvu_MOREX_4H01G473700, Horvu_MOREX_1H01G519800, Horvu_MOREX_4H01G401200, Horvu_MOREX_5H01G323600, Horvu_MOREX_7H01G189900
